D-ribose degradation in Xylaria multiplex

Class: Carbohydrate metabolism. Proteins placed by automatic annotation (unreviewed entries).

Sub-pathway: D-ribose 5-phosphate from beta-D-ribopyranose
Step 2 of 2: ribokinase (EC 2.7.1.15). Genes: GQX73_g5711 (A0A7C8MQC7)
  D-ribose + ATP = D-ribose 5-phosphate + ADP + H(+) [RHEA:13697]
